Gut microbiome atlas model msp_1867: Sphingolipid metabolism
Organism: unclassified Anaeroplasmataceae (metagenomic species pangenome msp_1867)
4 reactions.
The model file names no subsystems; reactions are grouped by the subsystem or pathway that their identifiers have in BiGG, VMH, KEGG or MetaCyc, so a group may be only a fragment of its pathway.

1. beta-D-Galactosyl-1,4-beta-D-glucosylceramide galactohydrolase (rxn02409), EC 3.2.1.23
   H2O + LacCer → beta D-Galactose + Glucocerebroside  (cytosol)

2. Acylneuraminyl hydrolase (rxn02821), EC 3.2.1.18
   H2O + GM4 → Neu5Ac + Cerebroside  (cytosol)

3. beta-D-Galactosyl-1,4-beta-D-glucosylceramide galactohydrolase (rxn11567), EC 3.2.1.23
   H2O + LacCer → Galactose + Glucocerebroside  (cytosol)

4. Digalactosylceramide galactohydrolase (rxn11587), EC 3.2.1.22
   H2O + Digalactosylceramide → Galactose + Cerebroside  (cytosol)